L-leucine degradation in Bombycilla garrulus

Class: Amino-acid degradation. Proteins placed by automatic annotation (unreviewed entries).

Sub-pathway: (S)-3-hydroxy-3-methylglutaryl-CoA from 3-isovaleryl-CoA
Step 1 of 3: isovaleryl-CoA dehydrogenase (EC 1.3.8.4); short-chain acyl-CoA dehydrogenase (EC 1.3.8.1). Genes: Ivd (BOMGAR_R13958, A0A7L1MHG6)
  3-methylbutanoyl-CoA + oxidized [electron-transfer flavoprotein] + H(+) = 3-methylbut-2-enoyl-CoA + reduced [electron-transfer flavoprotein] [RHEA:12276]
  hexanoyl-CoA + oxidized [electron-transfer flavoprotein] + H(+) = (2E)-hexenoyl-CoA + reduced [electron-transfer flavoprotein] [RHEA:43464]
  pentanoyl-CoA + oxidized [electron-transfer flavoprotein] + H(+) = (2E)-pentenoyl-CoA + reduced [electron-transfer flavoprotein] [RHEA:43456]
  butanoyl-CoA + oxidized [electron-transfer flavoprotein] + H(+) = (2E)-butenoyl-CoA + reduced [electron-transfer flavoprotein] [RHEA:24004]
Step 2 of 3: methylcrotonoyl-CoA carboxylase (EC 6.4.1.4). Genes: Mccc2 (BOMGAR_R14333, A0A7L1M9S1)
  3-methylbut-2-enoyl-CoA + hydrogencarbonate + ATP = 3-methyl-(2E)-glutaconyl-CoA + ADP + phosphate + H(+) [RHEA:13589]
